Nitrate reduction (assimilation) in Paenibacillus flagellatus

Class: Nitrogen metabolism. Proteins placed by automatic annotation (unreviewed entries).

Other members. Genes: DLM86_17950 (A0A2V5K1C7)
